Pathway: Pyrimidine metabolism - Gordonia amarae
KEGG pathway gam00240
Organism: Gordonia amarae (Prokaryotes > Bacteria > Actinomycetota > Gordonia)
The steps and any description are KEGG's general ones. This genome's genes are matched to them by orthology.
Only part of this genome's gene assignments is listed here.
Class: Metabolism > Nucleotide metabolism

[Pyrimidine deoxyribonucleotide biosynthesis, UDP => dTTP (module M00938, complete in this genome)]
(1) UDP => dUDP. dUDP + Thioredoxin disulfide + H2O <=> Thioredoxin + UDP (R02018, EC 1.17.4.1). Catalysed by ribonucleoside-diphosphate reductase alpha chain: nrdE (GII34_15960); ribonucleoside-diphosphate reductase beta chain: nrdF (GII34_15955).
(2) dUDP <=> dUTP. ATP + dUDP <=> ADP + dUTP (R02331, EC 2.7.4.6). Catalysed by nucleoside-diphosphate kinase: GII34_09425.
(3) dUTP => dUMP. dUTP + H2O <=> dUMP + Diphosphate (R02100, EC 3.6.1.23). Catalysed by dUTP diphosphatase: GII34_10455.
(4) dUMP => dTMP. dUMP + 5,10-Methylenetetrahydrofolate <=> Dihydrofolate + dTMP (R02101, EC 2.1.1.45). Catalysed by thymidylate synthase: GII34_10125. Alternatively: 5,10-Methylenetetrahydrofolate + dUMP + NADPH + H+ <=> Tetrahydrofolate + dTMP + NADP+ (R06613, EC 2.1.1.148). Catalysed by thymidylate synthase (FAD): GII34_10155.
(5) dTMP => dTDP. ATP + dTMP <=> ADP + dTDP (R02094, EC 2.7.4.9). Catalysed by dTMP kinase: GII34_17395.
(6) dTDP <=> dTTP. ATP + dTDP <=> ADP + dTTP (R02093, EC 2.7.4.6). Catalysed by nucleoside-diphosphate kinase: GII34_09425.

[Deoxyribonucleotide biosynthesis, ADP/GDP/CDP/UDP => dATP/dGTP/dCTP/dUTP (module M00053, complete in this genome)]
(1) ADP => dADP. dADP + Thioredoxin disulfide + H2O <=> Thioredoxin + ADP (R02017, EC 1.17.4.1). Catalysed by ribonucleoside-diphosphate reductase alpha chain: nrdE; ribonucleoside-diphosphate reductase beta chain: nrdF.
(2) dADP => dATP. ATP + dADP <=> ADP + dATP (R01137, EC 2.7.4.6). Catalysed by nucleoside-diphosphate kinase: GII34_09425.
(3) New starting compound: GDP => dGDP. dGDP + Thioredoxin disulfide + H2O <=> GDP + Thioredoxin (R02019, EC 1.17.4.1). Catalysed by ribonucleoside-diphosphate reductase alpha chain: nrdE; ribonucleoside-diphosphate reductase beta chain: nrdF.
(4) dGDP => dGTP. ATP + dGDP <=> ADP + dGTP (R01857, EC 2.7.4.6). Catalysed by nucleoside-diphosphate kinase: GII34_09425.
(5) New starting compound: CDP => dCDP. dCDP + Thioredoxin disulfide + H2O <=> Thioredoxin + CDP (R02024, EC 1.17.4.1). Catalysed by ribonucleoside-diphosphate reductase alpha chain: nrdE; ribonucleoside-diphosphate reductase beta chain: nrdF.
(6) dCDP <=> dCTP. ATP + dCDP <=> ADP + dCTP (R02326, EC 2.7.4.6). Catalysed by nucleoside-diphosphate kinase: GII34_09425.
(7) New starting compound: UDP => dUDP. Reaction R02018 (nrdE, nrdF), as in step 1 of module M00938.
(8) dUDP <=> dUTP. Reaction R02331 (GII34_09425), as in step 2 of module M00938.

[De novo pyrimidine biosynthesis, glutamine (+ PRPP) => UMP (module M00051, partly present)]
(1) L-Glutamine => Carbamoyl phosphate. 2 ATP + L-Glutamine + HCO3- + H2O <=> 2 ADP + Orthophosphate + L-Glutamate + Carbamoyl phosphate (R00575, EC 6.3.5.5). Catalysed by carbamoyl-phosphate synthase large subunit: carB (GII34_12585); carbamoyl-phosphate synthase small subunit: carA (GII34_12590).
(2) Carbamoyl phosphate => N-Carbamoyl-L-aspartate. Carbamoyl phosphate + L-Aspartate <=> Orthophosphate + N-Carbamoyl-L-aspartate (R01397, EC 2.1.3.2). Catalysed by aspartate carbamoyltransferase catalytic subunit: GII34_12605.
(3) N-Carbamoyl-L-aspartate <=> (S)-Dihydroorotate. (S)-Dihydroorotate + H2O <=> N-Carbamoyl-L-aspartate (R01993, EC 3.5.2.3). Catalysed by dihydroorotase: GII34_12600.
(4) (S)-Dihydroorotate <=> Orotate. (S)-Dihydroorotate + Quinone <=> Orotate + Hydroquinone (R01868, EC 1.3.5.2). Catalysed by dihydroorotate dehydrogenase: GII34_11980.
(5) Orotate + 5-Phospho-alpha-D-ribose 1-diphosphate <=> Orotidine 5'-phosphate. Orotidine 5'-phosphate + Diphosphate <=> Orotate + 5-Phospho-alpha-D-ribose 1-diphosphate (R01870, EC 2.4.2.10). Catalysed by orotate phosphoribosyltransferase: GII34_19245.
(6) Orotidine 5'-phosphate => UMP. Orotidine 5'-phosphate <=> UMP + CO2 (R00965, EC 4.1.1.23). Catalysed by orotidine-5'-phosphate decarboxylase: pyrF (GII34_12580).

[Pyrimidine degradation, uracil => beta-alanine, thymine => 3-aminoisobutanoate (module M00046, partly present)]
(1) Uracil <=> 5,6-Dihydrouracil. Reaction R00978 or R00977.
(2) 5,6-Dihydrouracil <=> 3-Ureidopropionate. 5,6-Dihydrouracil + H2O <=> 3-Ureidopropionate (R02269, EC 3.5.2.2). Catalysed by dihydropyrimidinase: hydA (GII34_00715).
(3) 3-Ureidopropionate => beta-Alanine. 3-Ureidopropionate + H2O <=> beta-Alanine + CO2 + Ammonia (R00905, EC 3.5.1.6). Catalysed by beta-ureidopropionase / N-carbamoyl-L-amino-acid hydrolase: GII34_00745.
(4) New starting compound: Thymine <=> (R)-5,6-Dihydrothymine. Reaction R01415 or R11026.
(5) (R)-5,6-Dihydrothymine <=> (R)-3-Ureidoisobutyrate. (R)-5,6-Dihydrothymine + H2O <=> (R)-3-Ureidoisobutyrate (R03055, EC 3.5.2.2). Catalysed by dihydropyrimidinase: hydA.
(6) (R)-3-Ureidoisobutyrate => (R)-3-Amino-2-methylpropanoate. (R)-3-Ureidoisobutyrate + H2O <=> (R)-3-Amino-2-methylpropanoate + CO2 + Ammonia (R04666, EC 3.5.1.6). Catalysed by beta-ureidopropionase / N-carbamoyl-L-amino-acid hydrolase: GII34_00745.

[Pyrimidine ribonucleotide biosynthesis, UMP => UDP/UTP,CDP/CTP (module M00052, partly present)]
(1) UMP <=> UDP. ATP + UMP <=> ADP + UDP (R00158, EC 2.7.4.22). Catalysed by uridylate kinase: GII34_09675.
(2) UDP <=> UTP. ATP + UDP <=> ADP + UTP (R00156, EC 2.7.4.6). Catalysed by nucleoside-diphosphate kinase: GII34_09425.
(3) UTP => CTP. Reaction R00571 or R00573.
(4) CTP <=> CDP. ATP + CDP <=> ADP + CTP (R00570, EC 2.7.4.6). Catalysed by nucleoside-diphosphate kinase: GII34_09425.

[Further reactions]
- Uracil => UMP. UMP + Diphosphate <=> Uracil + 5-Phospho-alpha-D-ribose 1-diphosphate (R00966, EC 2.4.2.9). Catalysed by uracil phosphoribosyltransferase: GII34_07910, GII34_12820; pyrimidine operon attenuation protein / uracil phosphoribosyltransferase: pyrR (GII34_12610).
- UMP => Uridine. UMP + H2O <=> Uridine + Orthophosphate (R00963, EC 3.1.3.5). Catalysed by 5'-nucleotidase: GII34_01165; 5'/3'-nucleotidase: GII34_03720, GII34_07450.
- Uridine => UMP. ATP + Uridine <=> ADP + UMP (R00964, EC 2.7.1.48). Catalysed by uridine kinase: GII34_14865.
- Uridine => UMP. UTP + Uridine <=> UDP + UMP (R00967). Catalysed by uridine kinase: GII34_14865.
- Uridine => UMP. GTP + Uridine <=> GDP + UMP (R00968, EC 2.7.1.48). Catalysed by uridine kinase: GII34_14865.
- Uridine => UMP. ITP + Uridine <=> IDP + UMP (R00970). Catalysed by uridine kinase: GII34_14865.
- Uridine => UMP. dGTP + Uridine <=> dGDP + UMP (R01880). Catalysed by uridine kinase: GII34_14865.
- Uridine => UMP. dTTP + Uridine <=> dTDP + UMP (R02097). Catalysed by uridine kinase: GII34_14865.
- Uridine => UMP. dCTP + Uridine <=> dCDP + UMP (R02327). Catalysed by uridine kinase: GII34_14865.
- Uridine => UMP. dUTP + Uridine <=> dUDP + UMP (R02332). Catalysed by uridine kinase: GII34_14865.
- dUMP => dUDP. ATP + dUMP <=> ADP + dUDP (R02098, EC 2.7.4.9). Catalysed by dTMP kinase: GII34_17395.
- dUMP => Deoxyuridine. dUMP + H2O <=> Deoxyuridine + Orthophosphate (R02102, EC 3.1.3.5). Catalysed by 5'-nucleotidase: GII34_01165; 5'/3'-nucleotidase: GII34_03720, GII34_07450.
- Deoxyuridine <=> Uracil. Deoxyuridine + Orthophosphate <=> Uracil + 2-Deoxy-D-ribose 1-phosphate (R02484, EC 2.4.2.4). Catalysed by thymidine phosphorylase: GII34_07885.
- dTMP => Thymidine. dTMP + H2O <=> Thymidine + Orthophosphate (R01569, EC 3.1.3.5). Catalysed by 5'-nucleotidase: GII34_01165; 5'/3'-nucleotidase: GII34_03720, GII34_07450.
- Thymidine <=> Thymine + 2-Deoxy-D-ribose 1-phosphate. Thymidine + Orthophosphate <=> Thymine + 2-Deoxy-D-ribose 1-phosphate (R01570, EC 2.4.2.4). Catalysed by thymidine phosphorylase: GII34_07885.
- dTTP => dTMP. dTTP + H2O <=> dTMP + Diphosphate (R11323, EC 3.6.1.9). Catalysed by nucleoside triphosphate diphosphatase: GII34_06830.
- UTP => UMP. UTP + H2O <=> UMP + Diphosphate (R00662, EC 3.6.1.9). Catalysed by nucleoside triphosphate diphosphatase: GII34_06830.
- CTP => CMP. CTP + H2O <=> CMP + Diphosphate (R00515, EC 3.6.1.9). Catalysed by nucleoside triphosphate diphosphatase: GII34_06830.
- Cytosine => Uracil. Cytosine + H2O <=> Uracil + Ammonia (R00974, EC 3.5.4.1). Catalysed by cytosine/creatinine deaminase: GII34_11275.
- Cytidine => CMP. ATP + Cytidine <=> ADP + CMP (R00513, EC 2.7.1.48). Catalysed by uridine kinase: GII34_14865.
- CMP => Cytidine. CMP + H2O <=> Cytidine + Orthophosphate (R00511, EC 3.1.3.5). Catalysed by 5'-nucleotidase: GII34_01165; 5'/3'-nucleotidase: GII34_03720, GII34_07450.
- Cytidine => CMP. UTP + Cytidine <=> UDP + CMP (R00516). Catalysed by uridine kinase: GII34_14865.
- CMP <=> CDP. ATP + CMP <=> ADP + CDP (R00512, EC 2.7.4.25). Catalysed by CMP/dCMP kinase: GII34_13360.
- dCMP => Deoxycytidine. dCMP + H2O <=> Deoxycytidine + Orthophosphate (R01664, EC 3.1.3.5). Catalysed by 5'-nucleotidase: GII34_01165; 5'/3'-nucleotidase: GII34_03720, GII34_07450.
- dCMP <=> dCDP. ATP + dCMP <=> ADP + dCDP (R01665, EC 2.7.4.25). Catalysed by CMP/dCMP kinase: GII34_13360.
- 2'-Deoxy-5-hydroxymethylcytidine-5'-diphosphate => 2'-Deoxy-5-hydroxymethylcytidine-5'-triphosphate. 2'-Deoxy-5-hydroxymethylcytidine-5'-diphosphate + ATP <=> 2'-Deoxy-5-hydroxymethylcytidine-5'-triphosphate + ADP (R00139, EC 2.7.4.6). Catalysed by nucleoside-diphosphate kinase: GII34_09425.
- Deoxycytidine => Deoxyuridine. Deoxycytidine + H2O <=> Deoxyuridine + Ammonia (R02485, EC 3.5.4.5). Catalysed by cytidine deaminase: GII34_07880.
- dCTP => dUTP. dCTP + H2O <=> dUTP + Ammonia (R02325, EC 3.5.4.13). Catalysed by dCTP deaminase: GII34_20335.
- Cytidine => CMP. GTP + Cytidine <=> GDP + CMP (R00517, EC 2.7.1.48). Catalysed by uridine kinase: GII34_14865.
- Cytidine => CMP. dATP + Cytidine <=> dADP + CMP (R01548). Catalysed by uridine kinase: GII34_14865.
- Cytidine => Uridine. Cytidine + H2O <=> Uridine + Ammonia (R01878, EC 3.5.4.5). Catalysed by cytidine deaminase: GII34_07880.
- Cytidine => CMP. dGTP + Cytidine <=> dGDP + CMP (R02091). Catalysed by uridine kinase: GII34_14865.
- Cytidine => CMP. dCTP + Cytidine <=> dCDP + CMP (R02371). Catalysed by uridine kinase: GII34_14865.
- Cytidine => CMP. dUTP + Cytidine <=> dUDP + CMP (R02372). Catalysed by uridine kinase: GII34_14865.
- 5-Methylcytosine => Thymine. 5-Methylcytosine + H2O <=> Thymine + Ammonia (R01411, EC 3.5.4.1). Catalysed by cytosine/creatinine deaminase: GII34_11275.
- 3'-UMP => Uridine. 3'-UMP + H2O <=> Uridine + Orthophosphate (R01877, EC 3.1.3.6). Catalysed by 5'/3'-nucleotidase: GII34_03720, GII34_07450.
- 3'-CMP => Cytidine. 3'-CMP + H2O <=> Cytidine + Orthophosphate (R02370, EC 3.1.3.6). Catalysed by 5'/3'-nucleotidase: GII34_03720, GII34_07450.

[Modules complete in this genome]
- Deoxyribonucleotide biosynthesis, ADP/GDP/CDP/UDP => dATP/dGTP/dCTP/dUTP (M00053)
- Pyrimidine deoxyribonucleotide biosynthesis, UDP => dTTP (M00938)
